EMBL GEMs Corynebacterium kutscheri DSM 20755: Inorganic Ion Transport and Metabolism
Organism: Corynebacterium kutscheri DSM 20755
21 reactions and 4 genes.
The model file names no subsystems; reactions are grouped by the subsystem or pathway that their identifiers have in BiGG, VMH, KEGG or MetaCyc, so a group may be only a fragment of its pathway.

1. Cobalt (Co+2) ABC transporter (periplasm) (COBALT2abcpp)
   ATP [cytosol] + Co2+ [cytosol] + H2O [cytosol] => ADP [cytosol] + H+ [cytosol] + Phosphate [cytosol] + Co2+ [periplasm]
   Genes: WP_046441467.1

2. Copper (Cu+2) ABC transporter (periplasm) (CU2abcpp), EC 3.6.3.4
   ATP [cytosol] + Cu2+ [cytosol] + H2O [cytosol] => ADP [cytosol] + H+ [cytosol] + Phosphate [cytosol] + Cu2+ [periplasm]
   Genes: WP_046441467.1

3. Fe-enterobactin transport via ABC system (periplasm) (FEENTERabcpp), EC 3.6.3.34
   ATP [cytosol] + H2O [cytosol] + Fe-enterobactin [periplasm] => ADP [cytosol] + Fe-enterobactin [cytosol] + H+ [cytosol] + Phosphate [cytosol]

4. Fe-enterobactin reduction (Fe(III)-unloading) (FEENTERR3)
   2 Fe-enterobactin + Reduced riboflavin => 2 Enterochelin + 2 Fe2+ + 2 H+ + Riboflavin  (cytosol)

5. Glycosyl transferase (ENTERGLCT1)
   Enterochelin + UDPglucose => H+ + UDP + Enterobactin monoglycosylated  (cytosol)

6. Glycosyl transferase (ENTERGLCT2)
   UDPglucose + Enterobactin monoglycosylated => H+ + UDP + Salmochelin-S4  (cytosol)

7. Ferroxidase (FEROpp), EC 1.16.3.1
   4 Fe2+ + 4 H+ + O2 => 4 Fe3+ + 2 H2O  (periplasm)
   Genes: WP_046440246.1

8. Hydrogen sulfide oxidation (H2SO)
   Hydrogen sulfide + 2 O2 => 2 H+ + Sulfate  (cytosol)

9. Mercury (Hg+2) ABC transporter (periplasm) (HG2abcpp)
   ATP [cytosol] + H2O [cytosol] + Hg2+ [cytosol] => ADP [cytosol] + H+ [cytosol] + Phosphate [cytosol] + Hg2+ [periplasm]
   Genes: WP_046441467.1

10. Potassium transport in via proton symport (periplasm) (Kt2pp)
   H+ [periplasm] + Potassium [periplasm] => H+ [cytosol] + Potassium [cytosol]
   Genes: WP_046440480.1

11. Ammonia reversible transport (periplasm) (NH4tpp)
   Ammonium [periplasm] <=> Ammonium [cytosol]
   Genes: none (spontaneous)

12. O2 transport via diffusion (periplasm) (O2tpp)
   O2 [periplasm] <=> O2 [cytosol]
   Genes: none (spontaneous)

13. Salmochelin S4 transport secretion periplasm (SALCHS4tex)
   H+ [periplasm] + Salmochelin-S4 [periplasm] => H+ [cytosol] + Salmochelin-S4 [extracellular space]

14. Cadmium (Cd+2) ABC transporter (periplasm) (CD2abcpp), EC 3.6.3.46
   ATP [cytosol] + Cadmium [cytosol] + H2O [cytosol] => ADP [cytosol] + H+ [cytosol] + Phosphate [cytosol] + Cadmium [periplasm]
   Genes: WP_046441467.1

15. Cadmium (+2) transport in via permease (no H+) (CD2tpp)
   Cadmium [periplasm] => Cadmium [cytosol]

16. Nickle (Ni+2) ABC transporter (periplasm) (NI2abcpp), EC 3.6.3.24
   ATP [cytosol] + H2O [cytosol] + Nickel [cytosol] => ADP [cytosol] + H+ [cytosol] + Phosphate [cytosol] + Nickel [periplasm]
   Genes: WP_046441467.1

17. Nickel transport via ABC system (uptake, periplasm) (NI2uabcpp), EC 3.6.3.24
   ATP [cytosol] + H2O [cytosol] + Nickel [periplasm] => ADP [cytosol] + H+ [cytosol] + Nickel [cytosol] + Phosphate [cytosol]

18. Nitrite transport in via proton symport, reversible (periplasm) (NO2t2rpp)
   H+ [periplasm] + Nitrite [periplasm] <=> H+ [cytosol] + Nitrite [cytosol]
   Genes: WP_046440904.1

19. Nitrate transport in via nitrite antiport (periplasm) (NO3t7pp)
   Nitrite [cytosol] + Nitrate [periplasm] => Nitrate [cytosol] + Nitrite [periplasm]
   Genes: WP_046440904.1

20. Zinc (Zn+2) ABC transporter, efflux (periplasm) (ZN2abcpp), EC 3.6.3.5
   ATP [cytosol] + H2O [cytosol] + Zinc [cytosol] => ADP [cytosol] + H+ [cytosol] + Phosphate [cytosol] + Zinc [periplasm]
   Genes: WP_046441467.1

21. Zinc transport in via permease (no H+) (ZN2tpp)
   Zinc [periplasm] => Zinc [cytosol]